A KEGG organism pathway
Organism: Dehalogenimonas etheniformans (Prokaryotes > Bacteria > Chloroflexota > Dehalogenimonas)
Projected from a reference pathway through KEGG orthologs, so not all of it need apply to this organism.
Only part of this genome's gene assignments is listed here.

Reactions:
Glycine => L-Serine. 5,10-Methylenetetrahydrofolate + Glycine + H2O <=> Tetrahydrofolate + L-Serine (R00945, EC 2.1.2.1). Catalysed by glycine hydroxymethyltransferase: HX448_09225.
2-Phospho-D-glycerate <=> Phosphoenolpyruvate. 2-Phospho-D-glycerate <=> Phosphoenolpyruvate + H2O (R00658, EC 4.2.1.11). Catalysed by enolase 1/2/3: HX448_05330, eno (HX448_06440).
Oxaloacetate => (S)-Malate. (S)-Malate + NAD+ <=> Oxaloacetate + NADH + H+ (R00342, EC 1.1.1.37). Catalysed by malate dehydrogenase: mdh (HX448_07750).
Coenzyme M 7-mercaptoheptanoylthreonine-phosphate heterodisulfide => Coenzyme B + Coenzyme M. Coenzyme B + Coenzyme M + 2 Oxidized ferredoxin <=> Coenzyme M 7-mercaptoheptanoylthreonine-phosphate heterodisulfide + 2 Reduced ferredoxin + 2 H+ (R11931, EC 1.8.7.3). Catalysed by heterodisulfide reductase subunit A2: HX448_06230, HX448_06335; heterodisulfide reductase subunit B2: HX448_06340; heterodisulfide reductase subunit C2: HX448_06345.
Coenzyme M 7-mercaptoheptanoylthreonine-phosphate heterodisulfide => Coenzyme B + Coenzyme M. Coenzyme B + Coenzyme M + 2 Coenzyme F420 + 2 Reduced ferredoxin + 2 H+ <=> Coenzyme M 7-mercaptoheptanoylthreonine-phosphate heterodisulfide + 2 Reduced coenzyme F420 + 2 Oxidized ferredoxin (R11928, EC 1.8.98.4). Catalysed by heterodisulfide reductase subunit A2: HX448_06230, HX448_06335; heterodisulfide reductase subunit B2: HX448_06340; heterodisulfide reductase subunit C2: HX448_06345.
Coenzyme M 7-mercaptoheptanoylthreonine-phosphate heterodisulfide => Coenzyme B + Coenzyme M. Coenzyme B + Coenzyme M + 2 Reduced ferredoxin + 2 H+ <=> Coenzyme M 7-mercaptoheptanoylthreonine-phosphate heterodisulfide + 2 Oxidized ferredoxin + 2 Hydrogen (R11943, EC 1.8.98.5). Catalysed by heterodisulfide reductase subunit A2: HX448_06230, HX448_06335; heterodisulfide reductase subunit B2: HX448_06340; heterodisulfide reductase subunit C2: HX448_06345; F420-non-reducing hydrogenase large subunit: HX448_06315; F420-non-reducing hydrogenase iron-sulfur subunit: HX448_06330; F420-non-reducing hydrogenase small subunit: HX448_06320.
Coenzyme M 7-mercaptoheptanoylthreonine-phosphate heterodisulfide => Coenzyme B + Coenzyme M. Coenzyme B + Coenzyme M + 2 Reduced ferredoxin + 2 CO2 + 2 H+ <=> Coenzyme M 7-mercaptoheptanoylthreonine-phosphate heterodisulfide + 2 Oxidized ferredoxin + 2 Formate (R11944, EC 1.8.98.6). Catalysed by heterodisulfide reductase subunit A2: HX448_06230, HX448_06335; heterodisulfide reductase subunit B2: HX448_06340; heterodisulfide reductase subunit C2: HX448_06345; F420-non-reducing hydrogenase iron-sulfur subunit: HX448_06330.
Acetate <=> Acetyl-CoA. ATP + Acetate + CoA <=> AMP + Diphosphate + Acetyl-CoA (R00235, EC 6.2.1.1). Catalysed by acetyl-CoA synthetase: acs (HX448_07290).
Acetyl-CoA => 5-Methyl-5,6,7,8-tetrahydromethanopterin. Acetyl-CoA + 5,6,7,8-Tetrahydromethanopterin <=> CoA + 5-Methyl-5,6,7,8-tetrahydromethanopterin + CO (R09096). Catalysed by acetyl-CoA decarbonylase/synthase, CODH/ACS complex subunit delta: HX448_06195; acetyl-CoA decarbonylase/synthase, CODH/ACS complex subunit gamma: HX448_06205.
(2R)-3-Sulfolactate => 3-Sulfopyruvate. (2R)-3-Sulfolactate + NAD+ <=> 3-Sulfopyruvate + NADH + H+ (R07136, EC 1.1.1.37). Catalysed by malate dehydrogenase: mdh.
Glycerone phosphate <=> D-Fructose 1,6-bisphosphate. D-Fructose 1,6-bisphosphate <=> Glycerone phosphate + D-Glyceraldehyde 3-phosphate (R01068, EC 4.1.2.13). Catalysed by fructose 1,6-bisphosphate aldolase/phosphatase: HX448_07305.
D-Fructose 1,6-bisphosphate => D-Fructose 6-phosphate. D-Fructose 1,6-bisphosphate + H2O <=> D-Fructose 6-phosphate + Orthophosphate (R00762, EC 3.1.3.11). Catalysed by fructose 1,6-bisphosphate aldolase/phosphatase: HX448_07305.
D-Fructose 6-phosphate => D-Fructose 1,6-bisphosphate. ATP + D-Fructose 6-phosphate <=> ADP + D-Fructose 1,6-bisphosphate (R00756, EC 2.7.1.11). Catalysed by 6-phosphofructokinase 1: HX448_08650.
3-Phospho-D-glycerate => 3-Phosphonooxypyruvate. 3-Phospho-D-glycerate + NAD+ <=> 3-Phosphonooxypyruvate + NADH + H+ (R01513, EC 1.1.1.95). Catalysed by D-3-phosphoglycerate dehydrogenase / 2-oxoglutarate reductase: HX448_06415.
CO2 <=> CO. CO + H2O + 2 Oxidized ferredoxin <=> CO2 + 2 Reduced ferredoxin + 2 H+ (R07157, EC 1.2.7.4). Catalysed by anaerobic carbon-monoxide dehydrogenase iron sulfur subunit: HX448_06930.
CO => Acetyl-CoA. Acetyl-CoA + Tetrahydrosarcinapterin <=> CoA + 5-Methyl-H4SPT + CO (R10219). Catalysed by acetyl-CoA decarbonylase/synthase, CODH/ACS complex subunit delta: HX448_06195; acetyl-CoA decarbonylase/synthase, CODH/ACS complex subunit gamma: HX448_06205.
L-Serine => 5,10-Methylenetetrahydromethanopterin. L-Serine + 5,6,7,8-Tetrahydromethanopterin <=> 5,10-Methylenetetrahydromethanopterin + Glycine + H2O (R09099, EC 2.1.2.1). Catalysed by glycine hydroxymethyltransferase: HX448_09225.
2-Phospho-D-glycerate <=> 3-Phospho-D-glycerate (R01518, EC 5.4.2.12). Catalysed by 2,3-bisphosphoglycerate-independent phosphoglycerate mutase: HX448_01835, HX448_06055.
CO2 => Formate. Formate + NADP+ <=> CO2 + NADPH + H+ (R00134, EC 1.17.1.10). Catalysed by formate dehydrogenase (NADP+) alpha subunit: fdhF (HX448_07080).
Formate => CO2. Formate + NAD+ <=> H+ + CO2 + NADH (R00519, EC 1.17.1.9). Catalysed by formate dehydrogenase major subunit: fdnG (HX448_03695); formate dehydrogenase iron-sulfur subunit: HX448_00340.
Acetyl-CoA => Pyruvate. 2 Reduced ferredoxin + Acetyl-CoA + CO2 + 2 H+ <=> 2 Oxidized ferredoxin + Pyruvate + CoA (R01196, EC 1.2.7.1). Catalysed by pyruvate ferredoxin oxidoreductase alpha subunit: porA (HX448_05645); pyruvate ferredoxin oxidoreductase beta subunit: HX448_05650; pyruvate ferredoxin oxidoreductase delta subunit: HX448_05640; pyruvate ferredoxin oxidoreductase gamma subunit: HX448_05635.
Pyruvate => Phosphoenolpyruvate. ATP + Pyruvate + H2O <=> AMP + Phosphoenolpyruvate + Orthophosphate (R00199, EC 2.7.9.2). Catalysed by pyruvate, water dikinase: ppsA (HX448_05895).

The pathway described above: Methane metabolism - Dehalogenimonas etheniformans
KEGG pathway deth00680
Class: Metabolism > Energy metabolism
